Lipoprotein biosynthesis (diacylglyceryl transfer) in Neptunomonas concharum

Class: Protein modification. Proteins placed by automatic annotation (unreviewed entries).

Member: phosphatidylglycerol--prolipoprotein diacylglyceryl transferase (EC 2.5.1.145). Genes: lgt (F0U83_15895, A0A5P1REN5)
  L-cysteinyl-[prolipoprotein] + a 1,2-diacyl-sn-glycero-3-phospho-(1'-sn-glycerol) = an S-1,2-diacyl-sn-glyceryl-L-cysteinyl-[prolipoprotein] + sn-glycerol 1-phosphate + H(+) [RHEA:56712]
